Phosphatidylethanolamine biosynthesis in Streptomyces nanshensis

Class: Phospholipid metabolism. Proteins placed by automatic annotation (unreviewed entries).

Sub-pathway: phosphatidylethanolamine from CDP-diacylglycerol
Step 2 of 2: phosphatidylserine decarboxylase (EC 4.1.1.65). Genes: psd (AN218_07990, A0A1E7L8K1), psd (AN221_12560, A0A1E7LVT4)
  a 1,2-diacyl-sn-glycero-3-phospho-L-serine + H(+) = a 1,2-diacyl-sn-glycero-3-phosphoethanolamine + CO2 [RHEA:20828]
